# Chromatin organisation > post-translational histone modification > histone deacetylation > HD1 histone deacetylase family > class-I histone deacetylase activities > histone deacetylase (HDA8)

Organism: Capsicum annuum
Source: MapMan bin assignment (PLAZA 5.0)

Genes assigned to this bin (5):
- CAN.G644.15
- CAN.G993.26
- CAN.G1726.5
- CAN.G500.92
- CAN.G338.18

Identifier: 12.3.2.1.1.3
Parent bin: Chromatin organisation > post-translational histone modification > histone deacetylation > HD1 histone deacetylase family > class-I histone deacetylase activities
